Oxidative Phosphorylation in Sphingomonas soli NBRC 100801
Subsystem of EMBL GEMs Sphingomonas soli NBRC 100801, a genome-scale metabolic model of Sphingomonas soli NBRC 100801. It holds 19 reactions and 26 genes.
The model file names no subsystems; reactions are grouped by the subsystem or pathway that their identifiers have in BiGG, VMH, KEGG or MetaCyc, so a group may be only a fragment of its pathway.

- 4 H+ [cytosol] + 0.5 O2 [periplasm] + 2 Ferrocytochrome c6 [periplasm] => 2 H+ [periplasm] + H2O [periplasm] + 2 Ferricytochrome c6 [periplasm]. Cytochrome c oxidase, synechocystis (2 protons), no gene assigned.
- 2.5 H+ [cytosol] + 0.5 O2 [cytosol] + Ubiquinol-8 [cytosol] => H2O [cytosol] + Ubiquinone-8 [cytosol] + 2.5 H+ [extracellular space]. Cytochrome oxidase bo3 (ubiquinol-8: 2.5 protons), encoded by WP_066797581.1 and WP_066797585.1 and WP_066797588.1 and WP_066797591.1.
- 4 H+ [cytosol] + 0.5 O2 [cytosol] + Ubiquinol-8 [cytosol] => H2O [cytosol] + Ubiquinone-8 [cytosol] + 4 H+ [periplasm]. Cytochrome oxidase bo3 (ubiquinol-8: 4 protons) (periplasm), encoded by WP_066797581.1 and WP_066797585.1 and WP_066797588.1 and WP_066797591.1.
- Glycerol 3-phosphate + Ubiquinone-8 => Dihydroxyacetone phosphate + Ubiquinol-8 in the cytosol. Glycerol-3-phosphate dehydrogenase (ubiquinone-8), encoded by WP_066797466.1.
- Ubiquinone-8 [cytosol] + D-Glucose [extracellular space] + H2O [extracellular space] => Ubiquinol-8 [cytosol] + D-Gluconate [extracellular space] + H+ [extracellular space]. Glucose dehydrogenase (ubiquinone-8 as acceptor), encoded by WP_083942861.1.
- Ubiquinone-8 [cytosol] + D-Glucose [periplasm] + H2O [periplasm] => Ubiquinol-8 [cytosol] + D-Gluconate [periplasm] + H+ [periplasm]. Glucose dehydrogenase (ubiquinone-8 as acceptor) (periplasm), encoded by WP_066801202.1 or WP_066801410.1 or WP_083942861.1.
- D-Lactate + Ubiquinone-8 => Pyruvate + Ubiquinol-8 in the cytosol. D-lactate dehydrogenase, encoded by WP_066798857.1.
- H+ + Menaquinone 8 + NADH => Menaquinol 8 + NAD+ in the cytosol. NADH dehydrogenase (menaquinone-8 & 0 protons), encoded by WP_066794933.1 or WP_066797171.1.
- H+ + NADH + Ubiquinone-8 => NAD+ + Ubiquinol-8 in the cytosol. NADH dehydrogenase (ubiquinone-8 ), encoded by WP_066794820.1 or WP_066794933.1.
- 2-Demethylmenaquinone 8 + H+ + NADH => 2-Demethylmenaquinol 8 + NAD+ in the cytosol. NADH dehydrogenase (demethylmenaquinone-8 & 0 protons), encoded by WP_066794933.1.
- H+ + NADPH + Ubiquinone-8 => NADP+ + Ubiquinol-8 in the cytosol. NADPH Quinone Reductase (Ubiquinone-8), encoded by WP_066797402.1.
- H+ + Menaquinone 8 + NADPH => Menaquinol 8 + NADP+ in the cytosol. NADPH Quinone Reductase (Menaquinone-8), encoded by WP_066797171.1.
- NAD+ + NADPH => NADH + NADP+ in the cytosol. NAD transhydrogenase (EC 1.6.1.3), encoded by WP_066793871.1 or (WP_066798372.1 and WP_066798376.1).
- H+ + NADPH + Ubiquinone => NADP+ + Ubiquinol in the cytosol. QRr, encoded by WP_066797752.1.
- NADH [cytosol] + NADP+ [cytosol] + 2 H+ [extracellular space] => 2 H+ [cytosol] + NAD+ [cytosol] + NADPH [cytosol]. NAD(P) transhydrogenase (EC 1.6.1.1), encoded by WP_066798372.1 and WP_066798376.1.
- NADH [cytosol] + NADP+ [cytosol] + 2 H+ [periplasm] => 2 H+ [cytosol] + NAD+ [cytosol] + NADPH [cytosol]. NAD(P) transhydrogenase (periplasm) (EC 1.6.1.1), encoded by WP_066798372.1 and WP_066798376.1.
- H+ + NADPH + Oxidized thioredoxin => NADP+ + Reduced thioredoxin in the cytosol. Thioredoxin reductase (NADPH) (EC 1.8.1.9), encoded by WP_066796157.1 or WP_066796647.1 or WP_066800122.1 or WP_083942986.1 or (WP_066796092.1 and WP_066800122.1).
- 2 H+ [cytosol] + 2 Ferricytochrome c [cytosol] + Ubiquinol [cytosol] => 2 H+ [extracellular space] + 2 Ferrocytochrome c C42H53FeN8O6S2 [cytosol] + Ubiquinone [cytosol]. CYO1a, no gene assigned.
- 0.5 O2 + 2 Ferrocytochrome c C42H53FeN8O6S2 => H2O + 2 Ferricytochrome c in the cytosol. CYO1b, encoded by WP_066799313.1 and WP_066799315.1 and WP_066799319.1 and WP_066799321.1.

Genes: WP_066799313.1, WP_066799315.1, WP_066799319.1, WP_066799321.1, WP_066797581.1, WP_066797585.1, WP_066797588.1, WP_066797591.1, WP_066797466.1, WP_083942861.1, WP_066801202.1, WP_066801410.1, WP_066798857.1, WP_066794933.1, WP_066797171.1, WP_066794820.1, WP_066797402.1, WP_066793871.1, WP_066798372.1, WP_066798376.1, WP_066797752.1, WP_066796157.1, WP_066796647.1, WP_066800122.1, WP_083942986.1, WP_066796092.1